Organism: Fragaria vesca
Source: MapMan bin assignment (PLAZA 5.0)

Genes assigned to this bin (1):
- FvH4_5g32410

MapMan bin: RNA processing > organelle machinery > RNA modification > C-to-U RNA editing > PPR-type RNA editing factor activities > RNA editing factor (OTP90)
Identifier: 16.11.3.3.4.57
Parent bin: RNA processing > organelle machinery > RNA modification > C-to-U RNA editing > PPR-type RNA editing factor activities
